Organism: Methylophilus rhizosphaerae. Proteins placed by automatic annotation (unreviewed entries).

Sub-pathway: precorrin-2 from uroporphyrinogen III
Step 1 of 1: uroporphyrinogen-III C-methyltransferase (EC 2.1.1.107); sirohydrochlorin ferrochelatase (EC 4.99.1.4); precorrin-2 dehydrogenase (EC 1.3.1.76). Genes: cysG (SAMN05192566_1860, A0A1G9D9S5)
  uroporphyrinogen III + 2 S-adenosyl-L-methionine = precorrin-2 + 2 S-adenosyl-L-homocysteine + H(+) [RHEA:32459]
  siroheme + 2 H(+) = sirohydrochlorin + Fe(2+) [RHEA:24360]
  precorrin-2 + NAD(+) = sirohydrochlorin + NADH + 2 H(+) [RHEA:15613]

Not placed at a step:
Other members. Genes: SAMN05192566_1293 (A0A1G9BRD1)

Pathway: siroheme biosynthesis (porphyrin-containing compound metabolism) in Methylophilus rhizosphaerae.
